A KEGG organism pathway
Organism: Athene noctua (little owl) (Eukaryotes > Animals > Birds > Strigiformes)
The steps and any description are KEGG's general ones. This genome's genes are matched to them by orthology.
Only part of this genome's gene assignments is listed here.

[Reaction sequence 1 (genes listed for only part of it)]
1) C22970 => C22971. C22970 + H2O <=> C22971 + Hexadecanoic acid (R13398, EC 3.-.-.-). Catalysed by GPI inositol-deacylase: PGAP1 (141962515).
2) C22971 => C22963. C22971 + H2O <=> C22963 + Ethanolamine phosphate (R13399, EC 3.1.-.-). Catalysed by ethanolamine phosphate phosphodiesterase: MPPE1 (141957549).
3) C22963 => C22964. C22963 + H2O <=> C22964 + Unsaturated fatty acid (R13394, EC 3.1.1.-). Catalysed by post-GPI attachment to proteins factor 3: PGAP3 (141970177).
4) C22964 => C22965. Reaction R13396.

[Further reactions]
- 1-Phosphatidyl-D-myo-inositol => (GlcNAc)1 (Ino-P)1. UDP-N-acetyl-D-glucosamine + 1-Phosphatidyl-D-myo-inositol <=> UDP + G00143 (R05916, EC 2.4.1.198). Catalysed by phosphatidylinositol N-acetylglucosaminyltransferase subunit A: PIGA (141960774); phosphatidylinositol N-acetylglucosaminyltransferase subunit H: PIGH (141962107); phosphatidylinositol N-acetylglucosaminyltransferase subunit C: PIGC (141960791); phosphatidylinositol N-acetylglucosaminyltransferase subunit Q: PIGQ (141966605); phosphatidylinositol N-acetylglucosaminyltransferase subunit P: PIGP (141959517).
- (GlcNAc)1 (Ino-P)1 => (GlcN)1 (Ino-P)1. G00143 + H2O <=> G00144 + Acetate (R05917, EC 3.5.1.89). Catalysed by N-acetylglucosaminylphosphatidylinositol deacetylase: PIGL (141968141).
- (GlcN)1 (Ino(acyl)-P)1 (Man)1 <=> (GlcN)1 (Ino(acyl)-P)1 (Man)2. G00146 + Dolichyl phosphate D-mannose <=> G13128 + Dolichyl phosphate (R12350, EC 2.4.1.-). Catalysed by GPI mannosyltransferase 2: PIGV (141970017).
- (GlcN)1 (Ino(acyl)-P)1 (Man)2 <=> (GlcN)1 (Ino(acyl)-P)1 (Man)2 (EtN)1 (P)1. G13128 + Phosphatidylethanolamine <=> G00148 + 1,2-Diacyl-sn-glycerol (R12351, EC 2.7.-.-). Catalysed by GPI ethanolamine phosphate transferase 1: PIGN (141956959).
- (GlcN)1 (Ino(acyl)-P)1 (Man)3 (EtN)1 (P)1 => (GlcN)1 (Ino(acyl)-P)1 (Man)3 (EtN)2 (P)2. Phosphatidylethanolamine + G00149 <=> 1,2-Diacyl-sn-glycerol + G13044 (R08107, EC 2.7.-.-). Catalysed by GPI ethanolamine phosphate transferase 2/3 subunit F: PIGF (141956436).
- (GlcN)1 (Ino(acyl)-P)1 (Man)3 (EtN)2 (P)2 => (GlcN)1 (Ino(acyl)-P)1 (Man)3 (EtN)3 (P)3. Phosphatidylethanolamine + G13044 <=> 1,2-Diacyl-sn-glycerol + G13152 (R12702, EC 2.7.-.-). Catalysed by GPI ethanolamine phosphate transferase 2/3 subunit F: PIGF; ethanolamine phosphate transferase 2 subunit G: PIGG (141973197).
- Dolichyl phosphate D-mannose + (GlcN)1 (Ino(acyl)-P)1 (Man)3 (EtN)1 (P)1 => (GlcN)1 (Ino(acyl)-P)1 (Man)4 (EtN)1 (P)1. Dolichyl phosphate D-mannose + G00149 <=> Dolichyl phosphate + G00140 (R07129, EC 2.4.1.-). Catalysed by GPI mannosyltransferase 4: PIGZ (141962935).
- (GlcN)1 (Ino(acyl)-P)1 (Man)4 (EtN)1 (P)1 + Phosphatidylethanolamine => (GlcN)1 (Ino(acyl)-P)1 (Man)4 (EtN)2 (P)2. Phosphatidylethanolamine + G00140 <=> 1,2-Diacyl-sn-glycerol + G00141 (R05923, EC 2.7.-.-). Catalysed by GPI ethanolamine phosphate transferase 2/3 subunit F: PIGF.
- (GlcN)1 (Ino(acyl)-P)1 (Man)4 (EtN)2 (P)2 + Phosphatidylethanolamine => (GlcN)1 (Ino(acyl)-P)1 (Man)4 (EtN)3 (P)3. Phosphatidylethanolamine + G00141 <=> 1,2-Diacyl-sn-glycerol + G00151 (R05924, EC 2.7.-.-). Catalysed by GPI ethanolamine phosphate transferase 2/3 subunit F: PIGF; ethanolamine phosphate transferase 2 subunit G: PIGG.
- C22972 => Hexadecanoic acid + C22966. C22972 + H2O <=> C22966 + Hexadecanoic acid (R12687, EC 3.-.-.-). Catalysed by GPI inositol-deacylase: PGAP1.
- C22966 => C22967. C22966 + H2O <=> C22967 + Unsaturated fatty acid (R13395, EC 3.1.1.-). Catalysed by post-GPI attachment to proteins factor 3: PGAP3.
- (GlcN)1 (Man)3 (EtN)2 (P)2 (protein)1 (Ino-P)1 => (GalNAc)1 (GlcN)1 (Man)3 (EtN)2 (P)2 (protein)1 (Ino-P)1. UDP-N-acetyl-D-galactosamine + G13046 <=> UDP + G13350 (R13390). Catalysed by post-GPI attachment to proteins factor 4: PGAP4 (141973868).

[Other genes on the map]
- GPAA1 (141956744): GPI-anchor transamidase subunit GAA1 [K05289]
- PIGK (141960637): GPI-anchor transamidase subunit K [K05290]
- PIGS (141968224): GPI-anchor transamidase subunit S [K05291]
- PIGT (141967059): GPI-anchor transamidase subunit T [K05292]
- PIGU (141966843): GPI-anchor transamidase subunit U [K05293]

This pathway is Glycosylphosphatidylinositol (GPI)-anchor biosynthesis - Athene noctua (little owl).
KEGG pathway anoc00563
Class: Metabolism > Glycan biosynthesis and metabolism

[Modules complete in this genome]
- GPI-anchor remodeling (M00983)
